Protoheme biosynthesis in Providencia alcalifaciens DSM 30120

Class: Porphyrin-containing compound metabolism. Proteins placed by automatic annotation (unreviewed entries).

Sub-pathway: protoheme from protoporphyrin-IX
Step 1 of 1: protoporphyrin ferrochelatase (EC 4.98.1.1); coproporphyrin ferrochelatase (EC 4.99.1.9). Genes: hemH (PROVALCAL_02348, B6XGB7)
  heme b + 2 H(+) = protoporphyrin IX + Fe(2+) [RHEA:22584]
  Fe-coproporphyrin III + 2 H(+) = coproporphyrin III + Fe(2+) [RHEA:49572]

Not placed at a step:
Other members. Genes: PROVALCAL_01237 (B6XD20)
